Organism: Bos taurus

Inferred computationally, by protein orthology, from the curated human pathway; names of forms and residue numbers follow that pathway's proteins.

Steps in order:

(1) p75NTR binds to NADE
Inputs: mature NGF homodimer:p75NTR [plasma membrane] + NGFRAP1 (BEX3) [cytosol]
Outputs: NGF:p75NTR:NADE [plasma membrane]
Where:
  mature NGF homodimer:p75NTR = complex of NGFR, mature beta-NGF homodimer
  mature beta-NGF homodimer = complex of 2 NGF
  NGF:p75NTR:NADE = complex of mature NGF homodimer:p75NTR, NGFRAP1 (BEX3)
References, PMID: 10764727, 11830582
Next: step 2

(2) p75NTR:NADE promotes caspase2/3 activation
Inputs: Procaspases 2, 3
Outputs: Active Caspases 2, 3
Compartment: cytosol
Catalyst: NGF:p75NTR:NADE [plasma membrane], cysteine-type endopeptidase activator activity involved in apoptotic process (active unit: NGFRAP1 (BEX3))
Where:
  Procaspases 2, 3 = any of CASP3(1-277), CASP2(2-452) homologue A0A3Q1MIB8
  Active Caspases 2, 3 = any of Active Caspase-2 heterotetramer, Caspase-3
  Active Caspase-2 heterotetramer = complex of 2 Caspase-2
  Caspase-2 = complex of CASP2(170-325) homologue A0A3Q1MIB8, CASP2(348-452) homologue A0A3Q1MIB8
  Caspase-3 = complex of 2 CASP3(29-175):CASP3(176-277)
  CASP3(29-175):CASP3(176-277) = complex of CASP3(29-175), CASP3(176-277)
References, PMID: 11830582
Next: step 3

(3) 14-3-3epsilon attentuates NADE-related apoptosis
Inputs: NGF:p75NTR:NADE [plasma membrane] + YWHAE dimer [cytosol]
Outputs: NGF ligand:p75NTR:NADE:14-3-3epsilon [plasma membrane]
Where:
  YWHAE dimer = complex of 2 YWHAE
  NGF ligand:p75NTR:NADE:14-3-3epsilon = complex of NGF:p75NTR:NADE, YWHAE dimer
References, PMID: 11278287

Genes (6): A0A3Q1MIB8, BEX3, CASP3, NGF, NGFR, YWHAE

Name of the pathway: NADE modulates death signalling
Reactome R-BTA-205025; GO: regulation of apoptotic signaling pathway (GO:2001233)

Parent pathway: Cell death signalling via NRAGE, NRIF and NADE

References, PMID: 11278287